EMBL GEMs Carnobacterium alterfunditum DSM 5972 pf4: genome-scale metabolic model of Carnobacterium alterfunditum DSM 5972 pf4
Built automatically with CarveMe from the RefSeq genome (Machado et al. 2018, PMID 30192979).

The model has 1258 reactions, 928 metabolites and 533 genes. Metabolites by compartment: cytosol 650, extracellular space 153, periplasm 125.
The model file names no subsystems; reactions are grouped by the subsystem or pathway that their identifiers have in BiGG, VMH, KEGG or MetaCyc, so a group may be only a fragment of its pathway.

Subsystems (reactions, genes):
- Exchange and demand reactions: 153, 0
- Cell Envelope Biosynthesis: 102, 36
- Glycerophospholipid metabolism: 92, 10
- Transport: 88, 101
- Nucleotide Salvage Pathway: 86, 39
- Cofactor and Prosthetic Group Biosynthesis: 85, 53
- Transport, Inner Membrane: 77, 23
- Alternate Carbon Metabolism: 58, 51
- Transport, Outer Membrane Porin: 57, 2
- Membrane Lipid Metabolism: 49, 16
- Transport, extracellular: 44, 21
- Inorganic Ion Transport and Metabolism: 28, 11
- Purine and Pyrimidine Biosynthesis: 20, 18
- Glycolysis / Gluconeogenesis: 20, 29
- Arginine and proline metabolism: 15, 13
- Threonine and Lysine Metabolism: 14, 15
- Methionine Metabolism: 13, 7
- Carbohydrates and related molecules: 11, 7
- Reactions with no subsystem: 11, 8
- Histidine metabolism: 10, 11
- Pentose phosphate pathway: 10, 11
- Transport, Outer Membrane: 9, 2
- Pyruvate metabolism: 9, 7
- Nucleotides and nucleic acids: 9, 7
- Cysteine Metabolism: 9, 6
- Oxidative Phosphorylation: 9, 8
- Folate Metabolism: 8, 5
- Amino acids and related molecules: 7, 5
- Methylglyoxal Metabolism: 7, 9
- Sterol Biosynthesis: 6, 3
- Central Metabolism: 5, 4
- Galactose metabolism: 5, 1
- Starch and sucrose metabolism: 5, 5
- Nucleotide Metabolism: 4, 5
- Alanine and Aspartate Metabolism: 4, 4
- Pyrimidine metabolism: 4, 3
- Anaplerotic Reactions: 4, 4
- NAD Metabolism: 4, 3
- Lipopolysaccharide Biosynthesis / Recycling: 4, 0
- Vitamins and Cofactor Biosynthesis: 3, 2
- Lysine biosynthesis: 3, 2
- Amino Acid Metabolism: 3, 3
- Glycerolipid metabolism: 3, 5
- Butanoate metabolism: 3, 2
- Purine metabolism: 3, 3
- Folate biosynthesis: 3, 0
- Fatty Acid Metabolism: 3, 0
- Glycine and Serine Metabolism: 3, 2
- Valine, leucine, and isoleucine metabolism: 3, 2
- Tyrosine, Tryptophan, and Phenylalanine Metabolism: 3, 2
- Murein Biosynthesis: 3, 3
- Sulfur metabolism: 3, 0
- Lipids: 2, 1
- Fatty Acid Degradation: 2, 1
- Murein Recycling: 2, 0
- ATP-driven transport: 2, 8
- Aromatic Compound degradation: 2, 0
- Nitrogen metabolism: 2, 1
- Riboflavin metabolism: 2, 2
- Polyprenyl Metabolism: 2, 1
- Fructose and mannose metabolism: 2, 2
- Energy Metabolism: 2, 0
- Glutamate metabolism: 2, 2
- Glyoxylate and dicarboxylate metabolism: 2, 1
- Biomass and maintenance functions: 2, 3
- TCA cycle: 2, 3
- Gluconeogenesis: 2, 1
- Glycine, serine, alanine, and threonine metabolism: 2, 1
- Aromatic Compounds Degradation, B Ketoadipate pathway: 1, 0
- Benzoate degradation: 1, 2
- Vitamins & Cofactor Biosynthesis: 1, 1
- Alternate Carbon, Butanediol Metabolism: 1, 4
- Pyruvate Met: 1, 1
- Nucleotides: 1, 2
- Purine metabolism (De novo): 1, 2
- Stickland Reaction: 1, 1
- ARG transport: 1, 1
- Alternate Carbon and Nitrogen source, Amines and Polyamines Metabolism: 1, 1
- Secondary transporters: 1, 0
- Other Amino Acid Metabolism: 1, 1
- Tetrahydrobiopterin: 1, 1
- Fatty acid activation: 1, 1
- Glycine, serine and threonine metabolism: 1, 2
- One carbon pool by folate: 1, 2
- Glyoxylate Metabolism: 1, 0
- Calvin cycle/Pentose phosphate pathway: 1, 1
- Glutathione metabolism: 1, 1
- Citric Acid Cycle: 1, 2
- Inositol phosphate metabolism: 1, 0
- Nicotinate and nicotinamide metabolism: 1, 1
- Membrane bioenergetics: 1, 0
- Aromatic Acid Breakdown: 1, 1
- Homogentisate Pathway: 1, 0
- Pyridoxine Metabolism: 1, 0
- Raffinose Metabolism: 1, 1
- Cofactor Metabolism: 1, 1
- Oxidoreduction of electron transfer metabolites: 1, 1
- Lipopolysaccharide biosynthesis: 1, 1
- Tryptophan metabolism: 1, 1
- Aminosugar metabolism: 1, 1

Biomass reaction Biomass reaction: 0.000215957 10-Formyltetrahydrofolate + 0.497466 L-Alanine + 0.000215957 S-Adenosyl-L-methionine + 0.286451 L-Arginine + 0.233442 L-Asparagine + 0.233442 L-Aspartate + 52.4155 ATP + 0.00504062 Calcium + 0.00504062 Chloride + 0.000557809 Coenzyme A + 9.68419e-05 Co2+ + 0.129292 CTP + 0.000686609 Cu2+ + 0.0886878 L-Cysteine + 0.0253397 DATP + 0.0261638 DCTP + 0.0261638 DGTP + 0.0253397 DTTP + 0.000215957 Flavin adenine dinucleotide oxidized + 0.00650293 Fe2+ + 0.00756142 Fe3+ + 0.254849 L-Glutamine + 0.254849 L-Glutamate + 0.59329 Glycine + 0.208303 GTP + 47.0666 H2O + 0.0917461 L-Histidine + 0.281354 L-Isoleucine + 0.189029 Potassium + 0.436303 L-Leucine + 0.332324 L-Lysine + 0.148832 L-Methionine + 0.00840103 Magnesium + 0.000215957 5,10-Methylenetetrahydrofolate + 0.000669178 Mn2+ + 9.68419e-05 Menaquinol 8 + 0.00177318 Nicotinamide adenine dinucleotide + 0.000432883 Nicotinamide adenine dinucleotide phosphate + 0.179414 L-Phenylalanine + 0.214074 L-Proline + 0.000215957 Pyridoxal 5'-phosphate + 0.000215957 Riboflavin + 0.208977 L-Serine + 0.004201 Sulfate + 0.000215957 5,6,7,8-Tetrahydrofolate + 0.000215957 Thiamine diphosphate + 0.245675 L-Threonine + 0.0550478 L-Tryptophan + 0.133541 L-Tyrosine + 0.0968419 Undecaprenyl-diphospho-N-acetylmuramoyl-(N-acetylglucosamine)-L-ala-D-glu-meso-2,6-diaminopimeloyl-D-ala-D-ala + 0.139553 UTP + 0.409798 L-Valine + 0.000330231 Zinc => 52.2462 ADP + 52.2462 H+ + 52.242 Phosphate + 0.749462 Diphosphate